A KEGG organism pathway
Organism: Chiloscyllium punctatum (brownbanded bambooshark) (Eukaryotes > Animals > other Vertebrates > Cartilaginous fishes)
Genes are placed on KEGG's reference pathway by orthology. The organism may not use every step.

Genes:
- polr1a (140480817): DNA-directed RNA polymerase I subunit RPA1 [K02999; EC 2.7.7.6]
- polr1h (140455049): DNA-directed RNA polymerase I subunit RPA12 [K03000]
- polr1b (140457518): DNA-directed RNA polymerase I subunit RPA2 [K03002; EC 2.7.7.6]
- polr1f (140480460): DNA-directed RNA polymerase I subunit RPA43 [K03004]
- polr1e (140491406): DNA-directed RNA polymerase I subunit RPA49 [K03005]
- polr2a (140492638): DNA-directed RNA polymerase II subunit RPB1 [K03006; EC 2.7.7.6]
- polr2l (140489374): DNA-directed RNA polymerases I, II, and III subunit RPABC5 [K03007]
- polr2j (140491351): DNA-directed RNA polymerase II subunit RPB11 [K03008]
- polr2k (140477206): DNA-directed RNA polymerases I, II, and III subunit RPABC4 [K03009]
- polr2b (140485641): DNA-directed RNA polymerase II subunit RPB2 [K03010; EC 2.7.7.6]
- polr2c (140453134): DNA-directed RNA polymerase II subunit RPB3 [K03011]
- polr2d (140479137): DNA-directed RNA polymerase II subunit RPB4 [K03012]
- polr2eb (140494683): DNA-directed RNA polymerases I, II, and III subunit RPABC1 [K03013]
- polr2f (140489392): DNA-directed RNA polymerases I, II, and III subunit RPABC2 [K03014]
- polr2g (140457105): DNA-directed RNA polymerase II subunit RPB7 [K03015]
- polr2h (140478921): DNA-directed RNA polymerases I, II, and III subunit RPABC3 [K03016]
- polr3a (140484710): DNA-directed RNA polymerase III subunit RPC1 [K03018; EC 2.7.7.6]
- polr3k (140464423): DNA-directed RNA polymerase III subunit RPC11 [K03019]
- polr1d (140495841): DNA-directed RNA polymerases I and III subunit RPAC2 [K03020]
- polr3b (140457944): DNA-directed RNA polymerase III subunit RPC2 [K03021; EC 2.7.7.6]
- polr3h (140489235): DNA-directed RNA polymerase III subunit RPC8 [K03022]
- polr3g (140484320): DNA-directed RNA polymerase III subunit RPC7 [K03024]
- polr3f (140483183): DNA-directed RNA polymerase III subunit RPC6 [K03025]
- polr3d (140459758): DNA-directed RNA polymerase III subunit RPC4 [K03026]
- polr1c (140456198): DNA-directed RNA polymerases I and III subunit RPAC1 [K03027]
- polr3e (140464553): DNA-directed RNA polymerase III subunit RPC5 [K14721]
- crcp (140491447): DNA-directed RNA polymerase III subunit RPC9 [K25304]

This pathway is RNA polymerase - Chiloscyllium punctatum (brownbanded bambooshark).
KEGG pathway cpun03020
Class: Genetic Information Processing > Transcription
